MapMan bin: Protein modification > methylation
Species: Tarenaya hassleriana
Database: MapMan bin assignment (PLAZA 5.0)
Identifier: 18.10
Parent bin: Protein modification
Child terms with annotated genes: Protein modification > methylation > glutamate O-carboxy-methyltransferase (1); Protein modification > methylation > type-I arginine N-methyltransferase (PRMT10) (1); Protein modification > methylation > type-II arginine N-methyltransferase (PRMT7) (1); Protein modification > methylation > protein-S-isoprenylcysteine O-carboxy-methyltransferase (1)

Protein modification > methylation > glutamate O-carboxy-methyltransferase (1):
- THA.LOC104802110

Protein modification > methylation > type-I arginine N-methyltransferase (PRMT10) (1):
THA.LOC104809006

Protein modification > methylation > type-II arginine N-methyltransferase (PRMT7) (1):
THA.LOC104815493

Protein modification > methylation > protein-S-isoprenylcysteine O-carboxy-methyltransferase (1):
THA.LOC104800704
